MapMan bin: Cell cycle organisation > cytokinesis > phragmoplast microtubule organization > microtubule plus-end-tracking protein (EB1)
Species: Medicago truncatula
Database: MapMan bin assignment (PLAZA 5.0)
Identifier: 13.4.3.1
Parent bin: Cell cycle organisation > cytokinesis > phragmoplast microtubule organization

Genes assigned to this bin (4):
- Medtr2072s0010
- Medtr4g108330
- Medtr5g016520
- Medtr0036s0210
